# Clpsl2
Organism: Rattus norvegicus (translated from human by orthology)
Evidence: text mining, prediction, high-throughput screens or automatic expansion of pathway diagrams; not curated as such by hand
Identifier: D3ZVN1
Protein name: Colipase-like protein 2

Text-mined or predicted regulation:
1. Transcription factors without a cited paper, each regulates transcription of Clpsl2: Egr1, Esr1, Mitf, Tfap2c [PAZAR, DoRothEA confidence D]